# Protein biosynthesis > ribosome biogenesis > large ribosomal subunit (LSU) > LSU processome > pre-60S ribosomal subunit nuclear assembly > assembly factor (NOP16)

Organism: Beta vulgaris
Source: MapMan bin assignment (PLAZA 5.0)

Genes assigned to this bin (1):
- EL10Ac7g17459

Identifier: 17.1.2.2.1.6
Parent bin: Protein biosynthesis > ribosome biogenesis > large ribosomal subunit (LSU) > LSU processome > pre-60S ribosomal subunit nuclear assembly
